Protein modification > methylation > arginine N-methyltransferase activities > type-I arginine N-methyltransferase (PRMT10)
Physcomitrium patens, MapMan bin assignment (MapMan store resource 542)

Identifier: 18.10.2.1
Parent bin: Protein modification > methylation > arginine N-methyltransferase activities

Genes assigned to this bin (2):
- pp3c15_2560v3.1
- pp3c9_1560v3.1
